Clusters of the STRING functional association network
Organism: Oryza barthii

Cryptochrome/photolyase, N-terminal domain superfamily, and Pentatricopeptide repeat-containing protein At4g14850-like, plant: A0A0D3ER93, A0A0D3EUT4, A0A0D3EVH9, A0A0D3FC46, A0A0D3FEC2, A0A0D3FFP0, A0A0D3FH14, A0A0D3FKJ1, A0A0D3GE80, A0A0D3GP40, A0A0D3H9B7
Pentatricopeptide repeat-containing protein At4g14850-like, plant, and PPR repeat: A0A0D3ER93, A0A0D3EVH9, A0A0D3FC46, A0A0D3FFP0, A0A0D3GP40
Pentacotripeptide-repeat region of PRORP, and Pentatricopeptide repeat domain: A0A0D3F524, A0A0D3FUH8, A0A0D3GC14, A0A0D3GVK6, A0A0D3H6W6
Mixed, incl. Mitochondria-nucleus signaling pathway, and Conserved hypothetical protein CHP01589, plant: A0A0D3EKP5, A0A0D3EPX9, A0A0D3EWC6, A0A0D3FE21, A0A0D3GKK4, A0A0D3GUT9, A0A0D3GY92
Mixed, incl. Chloroplast RNA modification, and Mitochondrial translation: A0A0D3EW13, A0A0D3FEB4, A0A0D3FFA8, A0A0D3GZJ6, A0A0D3HCW3
Mixed, incl. Cationic antimicrobial peptide (CAMP) resistance, and Mitochondrial ribosome: A0A0D3ELX4, A0A0D3EMW7, A0A0D3EPG6, A0A0D3ER57, A0A0D3ES81, A0A0D3EV52, A0A0D3EXB7, A0A0D3EXB8, A0A0D3EXD3, A0A0D3F3P2, A0A0D3F9L8, A0A0D3F9N8, A0A0D3FEB8, A0A0D3FGU8, A0A0D3FL76, A0A0D3FL77, A0A0D3FM29, A0A0D3FMQ8, A0A0D3FMQ9, A0A0D3FMR0, A0A0D3FP50, A0A0D3FRG5, A0A0D3FU70, A0A0D3G209, A0A0D3G2I8, A0A0D3G2S1, A0A0D3G361, A0A0D3G3H1, A0A0D3G3H6, A0A0D3G4V1, A0A0D3GAM0, A0A0D3GAZ7, A0A0D3GG77, A0A0D3GGE7, A0A0D3GHI5, A0A0D3GT94, A0A0D3GU61, A0A0D3GUP2, A0A0D3GVH3, A0A0D3GVN0, A0A0D3GWA3, A0A0D3H787, A0A0D3H8J8, A0A0D3H8X5, A0A0D3HB73, A0A0D3HDI5, A0A0D3HH14, A0A0D3HHY7, A0A0D3HI90, A0A0D3HMB0, A0A0D3HR58, A0A0D3HRA8, A0A0D3HRF1, A0A0D3HUE6, A0A0D3HV33
Mixed, incl. Mitochondrial ribosome, and Cytochrome b561/ferric reductase transmembrane: A0A0D3ELX4, A0A0D3EMW7, A0A0D3EPG6, A0A0D3ER57, A0A0D3ES81, A0A0D3EV52, A0A0D3EXB7, A0A0D3EXB8, A0A0D3EXD3, A0A0D3F3P2, A0A0D3FEB8, A0A0D3FGU8, A0A0D3FL77, A0A0D3FM29, A0A0D3FMQ8, A0A0D3FMQ9, A0A0D3FMR0, A0A0D3FP50, A0A0D3FRG5, A0A0D3FU70, A0A0D3G2I8, A0A0D3G2S1, A0A0D3G361, A0A0D3G3H6, A0A0D3G4V1, A0A0D3GAM0, A0A0D3GG77, A0A0D3GGE7, A0A0D3GHI5, A0A0D3GT94, A0A0D3GU61, A0A0D3GVH3, A0A0D3GVN0, A0A0D3GWA3, A0A0D3H787, A0A0D3H8J8, A0A0D3H8X5, A0A0D3HB73, A0A0D3HDI5, A0A0D3HH14, A0A0D3HHY7, A0A0D3HI90, A0A0D3HMB0, A0A0D3HR58, A0A0D3HRF1, A0A0D3HUE6, A0A0D3HV33
Mixed, incl. Mitochondrial ribosome, and DOMON domain: A0A0D3ELX4, A0A0D3EMW7, A0A0D3EPG6, A0A0D3ER57, A0A0D3EV52, A0A0D3EXB7, A0A0D3EXB8, A0A0D3EXD3, A0A0D3F3P2, A0A0D3FEB8, A0A0D3FGU8, A0A0D3FL77, A0A0D3FM29, A0A0D3FMQ8, A0A0D3FMQ9, A0A0D3FMR0, A0A0D3FP50, A0A0D3FRG5, A0A0D3FU70, A0A0D3G2I8, A0A0D3G2S1, A0A0D3G361, A0A0D3G4V1, A0A0D3GG77, A0A0D3GGE7, A0A0D3GHI5, A0A0D3GT94, A0A0D3GU61, A0A0D3GVH3, A0A0D3GVN0, A0A0D3H8J8, A0A0D3H8X5, A0A0D3HB73, A0A0D3HDI5, A0A0D3HH14, A0A0D3HHY7, A0A0D3HI90, A0A0D3HMB0, A0A0D3HR58, A0A0D3HRF1, A0A0D3HUE6, A0A0D3HV33
Mixed, incl. Mitochondrial ribosome, and IGR protein motif: A0A0D3ELX4, A0A0D3EMW7, A0A0D3EPG6, A0A0D3ER57, A0A0D3EV52, A0A0D3EXB7, A0A0D3EXD3, A0A0D3F3P2, A0A0D3FEB8, A0A0D3FGU8, A0A0D3FM29, A0A0D3FMQ8, A0A0D3FMQ9, A0A0D3FMR0, A0A0D3FP50, A0A0D3FRG5, A0A0D3FU70, A0A0D3G2I8, A0A0D3G2S1, A0A0D3GG77, A0A0D3GGE7, A0A0D3GHI5, A0A0D3GT94, A0A0D3GU61, A0A0D3GVH3, A0A0D3GVN0, A0A0D3H8X5, A0A0D3HB73, A0A0D3HDI5, A0A0D3HH14, A0A0D3HHY7, A0A0D3HI90, A0A0D3HMB0, A0A0D3HR58, A0A0D3HRF1, A0A0D3HUE6, A0A0D3HV33
Mixed, incl. Mitochondrial ribosome, and IGR protein motif: A0A0D3ELX4, A0A0D3EMW7, A0A0D3EPG6, A0A0D3ER57, A0A0D3EV52, A0A0D3EXD3, A0A0D3F3P2, A0A0D3FEB8, A0A0D3FGU8, A0A0D3FMQ8, A0A0D3FMQ9, A0A0D3FMR0, A0A0D3FRG5, A0A0D3FU70, A0A0D3G2I8, A0A0D3G2S1, A0A0D3GG77, A0A0D3GGE7, A0A0D3GHI5, A0A0D3GT94, A0A0D3GU61, A0A0D3GVN0, A0A0D3HB73, A0A0D3HDI5, A0A0D3HH14, A0A0D3HHY7, A0A0D3HI90, A0A0D3HMB0, A0A0D3HR58, A0A0D3HRF1, A0A0D3HUE6, A0A0D3HV33
Mixed, incl. Leucine Rich Repeat, and Leucine rich repeat: A0A0D3EQZ8, A0A0D3EXA0, A0A0D3F0G3, A0A0D3F0X9, A0A0D3F2P9, A0A0D3F2Q1, A0A0D3F2Q4, A0A0D3F5M4, A0A0D3F7Y2, A0A0D3F8T9, A0A0D3FEQ1, A0A0D3FK72, A0A0D3FLR0, A0A0D3FMR4, A0A0D3FQ47, A0A0D3FTH8, A0A0D3FWQ6, A0A0D3FXP6, A0A0D3G0X2, A0A0D3G0X8, A0A0D3G1H1, A0A0D3G3D8, A0A0D3G3W7, A0A0D3G436, A0A0D3G7A0, A0A0D3G7D6, A0A0D3G8U2, A0A0D3G998, A0A0D3GD97, A0A0D3GDD2, A0A0D3GGL4, A0A0D3GMV9, A0A0D3GQS6, A0A0D3GTT4, A0A0D3H209, A0A0D3H3V2, A0A0D3H7Q2, A0A0D3HCR5, A0A0D3HJK3, A0A0D3HJW7, A0A0D3HN39, A0A0D3HN41, A0A0D3HPK7, A0A0D3HQ19, A0A0D3HQ21, A0A0D3HQH3, A0A0D3HTT0, A0A0D3HUG0
Mixed, incl. Mitochondrial ribosome, and Ribosomal protein L30, bacterial-type: A0A0D3ELX4, A0A0D3EPG6, A0A0D3ER57, A0A0D3EV52, A0A0D3EXD3, A0A0D3F3P2, A0A0D3FEB8, A0A0D3FGU8, A0A0D3FMQ8, A0A0D3FMQ9, A0A0D3FMR0, A0A0D3FRG5, A0A0D3FU70, A0A0D3G2I8, A0A0D3G2S1, A0A0D3GG77, A0A0D3GHI5, A0A0D3GT94, A0A0D3GVN0, A0A0D3HDI5, A0A0D3HH14, A0A0D3HHY7, A0A0D3HI90, A0A0D3HMB0, A0A0D3HR58, A0A0D3HRF1, A0A0D3HV33
Mixed, incl. Mitochondrial ribosome, and Ribosomal protein L30, bacterial-type: A0A0D3EPG6, A0A0D3ER57, A0A0D3EV52, A0A0D3EXD3, A0A0D3F3P2, A0A0D3FGU8, A0A0D3FMQ9, A0A0D3FMR0, A0A0D3FRG5, A0A0D3FU70, A0A0D3G2I8, A0A0D3G2S1, A0A0D3GG77, A0A0D3GHI5, A0A0D3GT94, A0A0D3GVN0, A0A0D3HDI5, A0A0D3HH14, A0A0D3HHY7, A0A0D3HI90, A0A0D3HMB0, A0A0D3HR58
Mixed, incl. Mitochondrial ribosome, and Ribosomal protein L30, bacterial-type: A0A0D3EPG6, A0A0D3ER57, A0A0D3EV52, A0A0D3EXD3, A0A0D3F3P2, A0A0D3FGU8, A0A0D3FRG5, A0A0D3FU70, A0A0D3G2I8, A0A0D3G2S1, A0A0D3GT94, A0A0D3GVN0, A0A0D3HH14, A0A0D3HHY7, A0A0D3HI90, A0A0D3HMB0
Mostly uncharacterized, incl. mRNA 5-UTR binding, and GDP-D-glucose phosphorylase activity: A0A0D3ER57, A0A0D3EV52, A0A0D3EXD3, A0A0D3F3P2, A0A0D3FGU8, A0A0D3FRG5, A0A0D3FU70, A0A0D3G2I8, A0A0D3GT94, A0A0D3HH14, A0A0D3HMB0
Mixed, incl. Regulation of starch biosynthetic process, and Cysteine alpha-hairpin motif superfamily: A0A0D3EV52, A0A0D3F3P2, A0A0D3FGU8, A0A0D3FRG5, A0A0D3G2I8
Mixed, incl. Leucine Rich Repeat, and Leucine Rich repeat: A0A0D3EQZ8, A0A0D3EXA0, A0A0D3F0G3, A0A0D3F0X9, A0A0D3F2P9, A0A0D3F2Q1, A0A0D3F7Y2, A0A0D3F8T9, A0A0D3FEQ1, A0A0D3FK72, A0A0D3FLR0, A0A0D3FMR4, A0A0D3FQ47, A0A0D3FTH8, A0A0D3FWQ6, A0A0D3FXP6, A0A0D3G0X2, A0A0D3G0X8, A0A0D3G1H1, A0A0D3G3D8, A0A0D3G3W7, A0A0D3G436, A0A0D3G7A0, A0A0D3G7D6, A0A0D3G998, A0A0D3GD97, A0A0D3GDD2, A0A0D3GGL4, A0A0D3GMV9, A0A0D3GQS6, A0A0D3H209, A0A0D3H3V2, A0A0D3HCR5, A0A0D3HJK3, A0A0D3HJW7, A0A0D3HN39, A0A0D3HN41, A0A0D3HPK7, A0A0D3HQH3, A0A0D3HTT0, A0A0D3HUG0
Mixed, incl. Leucine Rich Repeat, and Leucine rich repeat: A0A0D3EQZ8, A0A0D3EXA0, A0A0D3F0G3, A0A0D3F2P9, A0A0D3F2Q1, A0A0D3F7Y2, A0A0D3F8T9, A0A0D3FEQ1, A0A0D3FK72, A0A0D3FLR0, A0A0D3FMR4, A0A0D3FQ47, A0A0D3FTH8, A0A0D3FWQ6, A0A0D3G0X2, A0A0D3G0X8, A0A0D3G1H1, A0A0D3G3D8, A0A0D3G3W7, A0A0D3G436, A0A0D3G7D6, A0A0D3G998, A0A0D3GD97, A0A0D3GDD2, A0A0D3GGL4, A0A0D3GMV9, A0A0D3H209, A0A0D3HCR5, A0A0D3HJK3, A0A0D3HJW7, A0A0D3HN39, A0A0D3HN41, A0A0D3HQH3, A0A0D3HTT0, A0A0D3HUG0
Mixed, incl. Leucine Rich Repeat, and Leucine rich repeat: A0A0D3EQZ8, A0A0D3EXA0, A0A0D3F0G3, A0A0D3F2P9, A0A0D3F7Y2, A0A0D3F8T9, A0A0D3FEQ1, A0A0D3FK72, A0A0D3FLR0, A0A0D3FMR4, A0A0D3FQ47, A0A0D3FTH8, A0A0D3FWQ6, A0A0D3G0X2, A0A0D3G0X8, A0A0D3G3D8, A0A0D3G3W7, A0A0D3G436, A0A0D3G7D6, A0A0D3G998, A0A0D3GD97, A0A0D3GDD2, A0A0D3GGL4, A0A0D3GMV9, A0A0D3HCR5, A0A0D3HJW7, A0A0D3HN39, A0A0D3HN41, A0A0D3HQH3, A0A0D3HUG0
Mixed, incl. Leucine Rich Repeat, and Leucine Rich repeat: A0A0D3F0G3, A0A0D3F2P9, A0A0D3F8T9, A0A0D3FEQ1, A0A0D3FK72, A0A0D3FLR0, A0A0D3FMR4, A0A0D3FQ47, A0A0D3FWQ6, A0A0D3G0X2, A0A0D3G3D8, A0A0D3G436, A0A0D3G7D6, A0A0D3G998, A0A0D3GD97, A0A0D3GDD2, A0A0D3GMV9, A0A0D3HCR5, A0A0D3HJW7, A0A0D3HN39, A0A0D3HN41, A0A0D3HQH3, A0A0D3HUG0
Mixed, incl. Leucine Rich Repeat, and Leucine Rich repeat: A0A0D3F0G3, A0A0D3F2P9, A0A0D3F8T9, A0A0D3FEQ1, A0A0D3FK72, A0A0D3FLR0, A0A0D3FMR4, A0A0D3FQ47, A0A0D3FWQ6, A0A0D3G3D8, A0A0D3G436, A0A0D3G7D6, A0A0D3GD97, A0A0D3HJW7, A0A0D3HN39, A0A0D3HN41, A0A0D3HQH3, A0A0D3HUG0
Mostly uncharacterized, incl. Structural constituent of cell wall, and G-protein beta/gamma-subunit complex binding: A0A0D3F0G3, A0A0D3F8T9, A0A0D3FK72, A0A0D3FLR0, A0A0D3FWQ6, A0A0D3G3D8, A0A0D3G436, A0A0D3G7D6, A0A0D3GD97, A0A0D3HN41, A0A0D3HUG0
Pentatricopeptide repeat-containing protein At4g14850-like, plant, and Pentatricopeptide repeat domain: A0A0D3FRG1, A0A0D3G1N8, A0A0D3H016, A0A0D3HK79, A0A0D3HV73
Mixed, incl. Structural constituent of cell wall, and Skotomorphogenesis: A0A0D3F0G3, A0A0D3F8T9, A0A0D3FK72, A0A0D3G3D8, A0A0D3G7D6, A0A0D3HUG0
PPR repeat, and Pentatricopeptide repeat domain: A0A0D3EX11, A0A0D3G2H6, A0A0D3H1P6, A0A0D3HG46, A0A0D3HHT8, A0A0D3HTM1
Mixed, incl. YggU-like superfamily, and Pentatricopeptide repeat-containing protein PPR5-like: A0A0D3EXM9, A0A0D3F161, A0A0D3G1Z1, A0A0D3GDC9, A0A0D3GR53
Mixed, incl. Ubiquitin-specific protease C-terminal, and Cellular response to UV-C: A0A0D3ESZ1, A0A0D3EUJ2, A0A0D3FZ07, A0A0D3G920, A0A0D3GKA0, A0A0D3GVK4, A0A0D3HF74, A0A0D3HF99, A0A0D3HFB6, A0A0D3HFB8, A0A0D3HLR6
Ubiquitin-specific protease C-terminal, and Cellular response to UV-C: A0A0D3EUJ2, A0A0D3FZ07, A0A0D3G920, A0A0D3HF99, A0A0D3HLR6
Pentatricopeptide repeat-containing protein PPR5-like, and PPR repeat family: A0A0D3F5X6, A0A0D3F9L4, A0A0D3FD34, A0A0D3FE25, A0A0D3FMW1, A0A0D3H1F4, A0A0D3HHB1
Mixed, incl. Mitochondrial mRNA modification, and DYW family of nucleic acid deaminases: A0A0D3FBH9, A0A0D3FRQ2, A0A0D3G6T6, A0A0D3G6T7, A0A0D3GSS6, A0A0D3H814, A0A0D3H936
G-protein beta/gamma-subunit complex binding, and Leucine Rich Repeat: A0A0D3FLR0, A0A0D3FWQ6, A0A0D3G436, A0A0D3GD97, A0A0D3HN41
Mixed, incl. Chloroplast nucleoid, and Pentacotripeptide-repeat region of PRORP: A0A0D3EN74, A0A0D3ER27, A0A0D3ET13, A0A0D3ETB8, A0A0D3EUH7, A0A0D3EVF6, A0A0D3EVS8, A0A0D3EXH4, A0A0D3EZX3, A0A0D3F4H7, A0A0D3F853, A0A0D3FAI7, A0A0D3FFC1, A0A0D3FFG6, A0A0D3FL41, A0A0D3FNR8, A0A0D3FPD9, A0A0D3FQT7, A0A0D3FRK3, A0A0D3FVN9, A0A0D3FWD4, A0A0D3G087, A0A0D3G1X3, A0A0D3G5E5, A0A0D3G7G4, A0A0D3GBF2, A0A0D3GEM5, A0A0D3GFM4, A0A0D3GNQ7, A0A0D3GP58, A0A0D3GRG5, A0A0D3GS65, A0A0D3GUL6, A0A0D3GX53, A0A0D3GYR5, A0A0D3GZG8, A0A0D3GZQ2, A0A0D3H127, A0A0D3H245, A0A0D3H9J5, A0A0D3HEF0, A0A0D3HL43, A0A0D3HQJ8, A0A0D3HTC4, A0A0D3HU92, A0A0D3HW19
Mixed, incl. Chloroplast nucleoid, and Pentacotripeptide-repeat region of PRORP: A0A0D3ER27, A0A0D3ET13, A0A0D3EUH7, A0A0D3EVF6, A0A0D3EVS8, A0A0D3EXH4, A0A0D3EZX3, A0A0D3F4H7, A0A0D3F853, A0A0D3FFC1, A0A0D3FFG6, A0A0D3FL41, A0A0D3FNR8, A0A0D3FPD9, A0A0D3FQT7, A0A0D3FRK3, A0A0D3FWD4, A0A0D3G087, A0A0D3GBF2, A0A0D3GNQ7, A0A0D3GP58, A0A0D3GRG5, A0A0D3GUL6, A0A0D3GX53, A0A0D3GZQ2, A0A0D3H127, A0A0D3H245, A0A0D3H9J5, A0A0D3HEF0, A0A0D3HL43, A0A0D3HQJ8, A0A0D3HTC4, A0A0D3HU92, A0A0D3HW19
Mixed, incl. Chloroplast nucleoid, and Plastid translation: A0A0D3ER27, A0A0D3ET13, A0A0D3EUH7, A0A0D3EVS8, A0A0D3EXH4, A0A0D3F4H7, A0A0D3FFC1, A0A0D3FL41, A0A0D3FQT7, A0A0D3FRK3, A0A0D3FWD4, A0A0D3GBF2, A0A0D3GX53, A0A0D3GZQ2, A0A0D3H127, A0A0D3H245, A0A0D3H9J5, A0A0D3HEF0, A0A0D3HL43, A0A0D3HQJ8, A0A0D3HTC4, A0A0D3HU92, A0A0D3HW19
Mixed, incl. Plastid-encoded plastid RNA polymerase complex, and Chloroplast nucleoid: A0A0D3ET13, A0A0D3EUH7, A0A0D3EVS8, A0A0D3EXH4, A0A0D3FFC1, A0A0D3FL41, A0A0D3FQT7, A0A0D3FRK3, A0A0D3FWD4, A0A0D3GBF2, A0A0D3GX53, A0A0D3GZQ2, A0A0D3H245, A0A0D3HEF0, A0A0D3HL43, A0A0D3HQJ8, A0A0D3HU92
Plastid-encoded plastid RNA polymerase complex, and Thioredoxin-like fold domain-containing protein MRL7/MRL7L: A0A0D3ET13, A0A0D3EUH7, A0A0D3EVS8, A0A0D3EXH4, A0A0D3FL41, A0A0D3FQT7, A0A0D3GBF2, A0A0D3GZQ2, A0A0D3HEF0, A0A0D3HL43, A0A0D3HQJ8
Plastid-encoded plastid RNA polymerase complex, and Chaperonin Cpn60, conserved site: A0A0D3EUH7, A0A0D3EXH4, A0A0D3FQT7, A0A0D3GBF2, A0A0D3HEF0
Mixed, incl. Smr domain, and Pentapeptide repeat: A0A0D3EVF6, A0A0D3EZX3, A0A0D3F853, A0A0D3FFG6, A0A0D3FNR8, A0A0D3FPD9, A0A0D3G087, A0A0D3GNQ7, A0A0D3GP58, A0A0D3GRG5, A0A0D3GUL6
Mixed, incl. Small MutS-related domain, and Mitochondrial RNA modification: A0A0D3EVF6, A0A0D3FFG6, A0A0D3FPD9, A0A0D3GNQ7, A0A0D3GP58
Smr domain, and Pentapeptide repeat: A0A0D3EZX3, A0A0D3F853, A0A0D3G087, A0A0D3GRG5, A0A0D3GUL6
